Path2Models BMID000000141291: Pentose phosphate pathway
Organism: Canis familiaris
21 reactions and 25 genes.
The model assigns no subsystems; reactions are grouped by the KEGG pathway of their KEGG reaction, so a group may be only a fragment of its pathway. Arrows are two-way because the pipeline did not curate directions.

reaction | equation | compartment | EC | gene rule | PMID
MNXR2184_i: D-fructose-1,6-bisphosphate D-glyceraldehyde-3-phosphate-lyase (glycerone-phosphate-forming) | D-fructofuranose 1,6-bisphosphate(4-) <=> D-glyceraldehyde 3-phosphate + glycerone phosphate | intracellular | 4.1.2.13 | ALDOB or ALDOA or ALDOC | -
MNXR1794_i: 2-deoxy-D-ribose-5-phosphate acetaldehyde-lyase (D-glyceraldehyde-3-phosphate-forming) | D-glyceraldehyde 3-phosphate + acetaldehyde <=> 2-deoxy-D-ribofuranose 5-phosphate(2-) | intracellular | 4.1.2.4 | DERA | -
MNXR34453_i: R02750 | H(+) + 2-deoxy-D-ribofuranose 5-phosphate(2-) + ADP <=> ATP + Deoxyribose | intracellular | 2.7.1.15 | RBKS | -
MNXR4396_i: 2-deoxy-D-ribose 1-phosphate 1,5-phosphomutase | 2-deoxy-alpha-D-ribose 1-phosphate(2-) <=> 2-deoxy-D-ribofuranose 5-phosphate(2-) | intracellular | 5.4.2.7 | PGM2 | -
MNXR56324_i: Sedoheptulose-7-phosphate:D-glyceraldehyde-3-phosphate glycolaldehyde transferase | sedoheptulose 7-phosphate(2-) + D-glyceraldehyde 3-phosphate <=> D-xylulose 5-phosphate(2-) + D-ribose 5-phosphate | intracellular | 2.2.1.1 | TKT or TKTL1 | -
MNXR55861_i: ATP:D-ribose-5-phosphate diphosphotransferase | H(+) + AMP + 5-phosphoribosyl diphosphate <=> ATP + D-ribose 5-phosphate | intracellular | 2.7.6.1 | PRPS2 or PRPS1 | -
MNXR55844_i: D-Ribose 1,5-phosphomutase | alpha-D-ribose 1-phosphate(2-) <=> D-ribose 5-phosphate | intracellular | 5.4.2.2, 5.4.2.7 | PGM2 or PGM1 | -
MNXR57089_i: ATP:D-ribose 5-phosphotransferase | H(+) + ADP + D-ribose 5-phosphate <=> ATP + beta-D-ribose | intracellular | 2.7.1.15 | RBKS | -
MNXR55894_i: D-ribose-5-phosphate aldose-ketose-isomerase | D-ribulose 5-phosphate(2-) <=> D-ribose 5-phosphate | intracellular | 5.3.1.20, 5.3.1.6 | RPIA or RPIA | -
MNXR4653_i: D-Ribulose-5-phosphate 3-epimerase | D-xylulose 5-phosphate(2-) <=> D-ribulose 5-phosphate(2-) | intracellular | 5.1.3.1 | RPE | -
MNXR2793_i: 6-phospho-D-gluconate:NADP+ 2-oxidoreductase (decarboxylating) | CO(2) + D-ribulose 5-phosphate(2-) + NADPH <=> 6-phosphonatooxy-D-gluconate + NADP(+) | intracellular | 1.1.1.-, 1.1.1.44 | PGD | -
MNXR4190_i: 6-Phospho-D-glucono-1,5-lactone lactonohydrolase | H2O + 6-O-phosphono-D-glucono-1,5-lactone <=> H(+) + 6-phosphonatooxy-D-gluconate | intracellular | 3.1.1.31 | PGLS or H6PD | -
MNXR2456_i: D-glucose-6-phosphate:NADP+ 1-oxidoreductase | H(+) + 6-O-phosphono-D-glucono-1,5-lactone + NADPH <=> NADP(+) + beta-D-glucose 6-phosphate(2-) | intracellular | 1.1.1.49 | G6PD or H6PD | -
MNXR6501_i: alpha-D-Glucose 6-phosphate ketol-isomerase | alpha-D-glucose 6-phosphate(2-) <=> beta-D-glucose 6-phosphate(2-) | intracellular | 5.1.3.15, 5.3.1.9 | GPI | -
MNXR35646_i: D-Fructose 6-phosphate:D-glyceraldehyde-3-phosphate glycolaldehyde transferase | D-xylulose 5-phosphate(2-) + D-erythrose 4-phosphate(2-) <=> D-glyceraldehyde 3-phosphate + beta-D-fructofuranose 6-phosphate(2-) | intracellular | 2.2.1.1 | TKT or TKTL1 | -
MNXR35645_i: sedoheptulose-7-phosphate:D-glyceraldehyde-3-phosphate glyceronetransferase | D-erythrose 4-phosphate(2-) + beta-D-fructofuranose 6-phosphate(2-) <=> sedoheptulose 7-phosphate(2-) + D-glyceraldehyde 3-phosphate | intracellular | 2.2.1.2 | TALDO1 or TALDO1 | -
MNXR39694_i: ATP:D-fructose-6-phosphate 1-phosphotransferase | H(+) + D-fructofuranose 1,6-bisphosphate(4-) + ADP <=> ATP + beta-D-fructofuranose 6-phosphate(2-) | intracellular | 2.7.1.11 | PFKM or PFKP or PFKL or FBP1 or FBP2 | -
MNXR39683_i: D-Fructose-1,6-bisphosphate 1-phosphohydrolase | H2O + D-fructofuranose 1,6-bisphosphate(4-) <=> beta-D-fructofuranose 6-phosphate(2-) + phosphate | intracellular | 3.1.3.11 | FBP1 or FBP2 or PFKM or PFKP or PFKL | -
MNXR35757_i: alpha-D-Glucose 6-phosphate ketol-isomerase | beta-D-fructofuranose 6-phosphate(2-) <=> alpha-D-glucose 6-phosphate(2-) | intracellular | 5.3.1.9 | GPI | -
MNXR39702_i: ADP:D-fructose-6-phosphate 1-phosphotransferase | H(+) + AMP + D-fructofuranose 1,6-bisphosphate(4-) <=> ADP + beta-D-fructofuranose 6-phosphate(2-) | intracellular | 2.7.1.146 | PFKM or FBP1 or FBP2 or PFKP or PFKL | -
MNXR5689_i: D-Glucono-1,5-lactone lactonohydrolase | H2O + D-glucono-1,5-lactone <=> H(+) + D-gluconate | intracellular | 3.1.1.17 | RGN | -

Genes: ALDOB, ALDOA, ALDOC, PFKM, PFKP, PFKL, FBP1, FBP2, GPI, RBKS, PGM2, DERA, PRPS2, PRPS1, PGM1, TKT, TKTL1, RPIA, RPE, PGD, PGLS, H6PD, G6PD, RGN, TALDO1